Organism: Candidatus Paracaedibacter acanthamoebae, genome GCF_000742835.1 (Alphaproteobacteria); 4 of 7 orthologous groups of one pathway present.

- Dcd, dCTP deaminase (COG0717; EC 3.5.4.13): ID47_RS08950 (WP_038467555.1, 186 aa)
- Dut, dUTP pyrophosphatase (dUTPase) (COG0756; EC 3.6.1.23): ID47_RS04225 (WP_198022345.1, 161 aa)
- ThyX, Thymidylate synthase, FAD-dependent (COG1351; EC 2.1.1.148): ID47_RS09615 (WP_038465995.1, 313 aa)
- Tmk, Thymidylate kinase (COG0125; EC 2.7.4.9): ID47_RS07400 (WP_038465246.1, 207 aa)
Not found in this genome: NrdD (COG1328), Dut2 (COG4508), ThyA (COG0207)

Pathway or system: Thymidylate biosynthesis.
